A KEGG organism pathway
Organism: Arcobacter cloacae (Prokaryotes > Bacteria > Campylobacterota > Arcobacter)
Derived from the reference map by orthology, which does not show that the pathway is active here.

Reaction sequence 1:
(1) L-Aspartate => 4-Phospho-L-aspartate. ATP + L-Aspartate <=> ADP + 4-Phospho-L-aspartate (R00480, EC 2.7.2.4). Catalysed by aspartate kinase: ACLO_1892, lysC (ACLO_1361).
(2) 4-Phospho-L-aspartate => L-Aspartate 4-semialdehyde. L-Aspartate 4-semialdehyde + Orthophosphate + NADP+ <=> 4-Phospho-L-aspartate + NADPH + H+ (R02291, EC 1.2.1.11). Catalysed by aspartate-semialdehyde dehydrogenase: asd (ACLO_2064).
(3) L-Aspartate 4-semialdehyde => (2S,4S)-4-Hydroxy-2,3,4,5-tetrahydrodipicolinate. L-Aspartate 4-semialdehyde + Pyruvate <=> (2S,4S)-4-Hydroxy-2,3,4,5-tetrahydrodipicolinate + H2O (R10147, EC 4.3.3.7). Catalysed by 4-hydroxy-tetrahydrodipicolinate synthase: dapA (ACLO_0969).
(4) (2S,4S)-4-Hydroxy-2,3,4,5-tetrahydrodipicolinate => 2,3,4,5-Tetrahydrodipicolinate. 2,3,4,5-Tetrahydrodipicolinate + NAD+ + H2O <=> (2S,4S)-4-Hydroxy-2,3,4,5-tetrahydrodipicolinate + NADH + H+ (R04198, EC 1.17.1.8). Catalysed by 4-hydroxy-tetrahydrodipicolinate reductase: dapB (ACLO_2403). Alternatively: 2,3,4,5-Tetrahydrodipicolinate + NADP+ + H2O <=> (2S,4S)-4-Hydroxy-2,3,4,5-tetrahydrodipicolinate + NADPH + H+ (R04199, EC 1.17.1.8). Catalysed by 4-hydroxy-tetrahydrodipicolinate reductase: dapB.
(5) 2,3,4,5-Tetrahydrodipicolinate => N-Succinyl-2-L-amino-6-oxoheptanedioate. Succinyl-CoA + 2,3,4,5-Tetrahydrodipicolinate + H2O <=> CoA + N-Succinyl-2-L-amino-6-oxoheptanedioate (R04365, EC 2.3.1.117). Catalysed by 2,3,4,5-tetrahydropyridine-2,6-dicarboxylate N-succinyltransferase: dapD (ACLO_1580).
(6) N-Succinyl-2-L-amino-6-oxoheptanedioate <=> N-Succinyl-LL-2,6-diaminoheptanedioate. N-Succinyl-LL-2,6-diaminoheptanedioate + 2-Oxoglutarate <=> N-Succinyl-2-L-amino-6-oxoheptanedioate + L-Glutamate (R04475, EC 2.6.1.17). Catalysed by acetylornithine/N-succinyldiaminopimelate aminotransferase: argD (ACLO_0385).
(7) N-Succinyl-LL-2,6-diaminoheptanedioate => LL-2,6-Diaminoheptanedioate. N-Succinyl-LL-2,6-diaminoheptanedioate + H2O <=> Succinate + LL-2,6-Diaminoheptanedioate (R02734, EC 3.5.1.18). Catalysed by succinyl-diaminopimelate desuccinylase: dapE (ACLO_1120).
(8) LL-2,6-Diaminoheptanedioate <=> meso-2,6-Diaminoheptanedioate (R02735, EC 5.1.1.7). Catalysed by diaminopimelate epimerase: dapF (ACLO_0105).
(9) meso-2,6-Diaminoheptanedioate => L-Lysine. meso-2,6-Diaminoheptanedioate <=> L-Lysine + CO2 (R00451, EC 4.1.1.20). Catalysed by diaminopimelate decarboxylase: lysA (ACLO_2420).

Further reactions:
- 2-Oxoadipate <=> L-2-Aminoadipate. L-2-Aminoadipate + 2-Oxoglutarate <=> 2-Oxoadipate + L-Glutamate (R01939, EC 2.6.1.39). Catalysed by 2-aminoadipate transaminase: ACLO_2332.
- meso-2,6-Diaminoheptanedioate => UDP-N-acetylmuramoyl-L-alanyl-gamma-D-glutamyl-meso-2,6-diaminopimelate. ATP + UDP-N-acetylmuramoyl-L-alanyl-D-glutamate + meso-2,6-Diaminoheptanedioate <=> ADP + Orthophosphate + UDP-N-acetylmuramoyl-L-alanyl-gamma-D-glutamyl-meso-2,6-diaminopimelate (R02788, EC 6.3.2.13). Catalysed by UDP-N-acetylmuramoyl-L-alanyl-D-glutamate--2,6-diaminopimelate ligase: murE (ACLO_0653).
- UDP-N-acetylmuramoyl-L-alanyl-gamma-D-glutamyl-meso-2,6-diaminopimelate => UDP-N-acetylmuramoyl-L-alanyl-D-glutamyl-6-carboxy-L-lysyl-D-alanyl-D-alanine. ATP + UDP-N-acetylmuramoyl-L-alanyl-gamma-D-glutamyl-meso-2,6-diaminopimelate + D-Alanyl-D-alanine <=> ADP + Orthophosphate + UDP-N-acetylmuramoyl-L-alanyl-D-glutamyl-6-carboxy-L-lysyl-D-alanyl-D-alanine (R04617, EC 6.3.2.10). Catalysed by UDP-N-acetylmuramoyl-tripeptide--D-alanyl-D-alanine ligase: murF (ACLO_0862).
- L-Homoserine <=> L-Aspartate 4-semialdehyde. L-Homoserine + NAD+ <=> L-Aspartate 4-semialdehyde + NADH + H+ (R01773, EC 1.1.1.3). Catalysed by homoserine dehydrogenase: hom (ACLO_0071).
- L-Homoserine <=> L-Aspartate 4-semialdehyde. L-Homoserine + NADP+ <=> L-Aspartate 4-semialdehyde + NADPH + H+ (R01775, EC 1.1.1.3). Catalysed by homoserine dehydrogenase: hom.

The pathway described above: Lysine biosynthesis - Arcobacter cloacae
KEGG pathway aclo00300
Class: Metabolism > Amino acid metabolism

Modules complete in this genome:
- Lysine biosynthesis, succinyl-DAP pathway, aspartate => lysine (M00016)
